Trehalose biosynthesis in Natrinema saccharevitans

Class: Glycan biosynthesis. Proteins placed by automatic annotation (unreviewed entries).

Member: trehalose-phosphatase (EC 3.1.3.12). Genes: A6E15_05015 (A0A1S8AUN4)
  alpha,alpha-trehalose 6-phosphate + H2O = alpha,alpha-trehalose + phosphate [RHEA:23420]
